A KEGG organism pathway
Organism: Syngnathus scovelli (Gulf pipefish) (Eukaryotes > Animals > Fishes > other Teleostei)
The steps and any description are KEGG's general ones. This genome's genes are matched to them by orthology.

Interactions and regulation (reference wiring, genes placed by orthology)
  Key: -> activation, -| inhibition, => induced expression, =| repressed expression, --- binding, -+- dissociation, ..> indirect effect, -/- lost interaction, ... state change.
  tnfa -> tnfrsf1a
  tnfrsf1a -> tradd
  tradd -> traf2b/125979284 [TRAF2]/125994759 [TRAF2]
  traf2b/125979284 [TRAF2]/125994759 [TRAF2] -> mtor; mapk8a group (mapk8a, mapk10, mapk9, mapk8b); chuk group (chuk, ikbkb, ikbkg, 125978312 [IKBKA]) (indirect effect)
  mtor -| irs2b group (irs2b, irs4b, si:ch211-284e13.4, si:ch73-335l21.1, 125988346 [IRS2])
  chuk group -> nfkbiab/nfkbie/125990151 [NFKBIA] (phosphorylation)
  chuk group -| irs2b group (phosphorylation)
  mapk8a group -| irs2b group (phosphorylation)
  nfkb1/rela -+- nfkbiab/nfkbie/125990151 [NFKBIA]
  nfkb1/rela => socs3b/125983913 [SOCS3]
  socs3b/125983913 [SOCS3] -| irs2b group; lepr; jak2a/jak2b
  lepr -> jak2a/jak2b
  lepr -> pparab/pparaa; stk11 (indirect effect)
  jak2a/jak2b -> stat3; ptpn11a/ptpn11b (phosphorylation)
  stat3 => socs3b/125983913 [SOCS3]; 125988086 [POMC]; cpt1ab group (cpt1ab, cpt1b, cpt1a2b, 125990909 [CPT1A])
  stat3 =| ppargc1a; agrp; npy/125974954 [NPY]
  cpt1ab group is linked to acsl1a group (acsl1a, acsl3a, acsl4a, acsl3b, acsl5, acsl2, acsbg2, 125977075 [ACSL], 125981886 [ACSL], 125994017 [ACSBG]) via Acyl-CoA
  acsl1a group is linked to Fatty acid (relation type not given)
  pparab/pparaa => cpt1ab group
  pparab/pparaa is linked to Long-chain fatty acid (relation type not given)
  stk11 -> prkaa2 group (prkaa2, prkaa1, prkab1b, prkab1a, prkab2, prkag3b, prkag1, prkag3a, 125984489 [PRKAG], 125986033 [PRKAG]) (phosphorylation)
  prkaa2 group -> slc2a1b group (slc2a1b, slc2a1c, slc2a1a, 125992377 [SLC2A4]) (indirect effect)
  prkaa2 group -| pck1/pck2; g6pc3/g6pc1a.2/g6pc1a.1 (indirect effect)
  prkaa2 group -| acacb (phosphorylation)
  acacb is linked to cpt1ab group via Malonyl-CoA
  prkcq -> chuk group; mapk8a group
  prkcq is linked to Diacylglycerol (relation type not given)
  akt3b group (akt3b, akt2, akt3a, akt1) is linked to N-Acylsphingosine (relation type not given)
  cd36 is linked to Fatty acid (relation type not given)
  adipor1a/125992533 [ADIPOR] -> pparab/pparaa (indirect effect)
  adipor1a/125992533 [ADIPOR] --- appl1
  Calcium cation -> 125979559 [CAMKK2]
  125979559 [CAMKK2] -> prkaa2 group (phosphorylation)
  rxrbb group (rxrbb, rxraa, rxrba, rxrgb) is linked to 9-cis-Retinoic acid (relation type not given)

Genes
  prkab1b (125965791): 5'-AMP-activated protein kinase subunit beta-1b [K07199]
  agrp (125967014): agouti related protein [K05231]
  tradd (125967776): tumor necrosis factor receptor type 1-associated DEATH domain protein [K03171]
  acsbg2 (125968835): long-chain-fatty-acid--CoA ligase ACSBG2 isoform X1 [K15013; EC 6.2.1.3]
  akt3b (125968917): RAC-gamma serine/threonine-protein kinase isoform X1 [K04456; EC 2.7.11.1]
  acsl1a (125969279): long-chain-fatty-acid--CoA ligase 1a isoform X1 [K01897; EC 6.2.1.3]
  cpt1ab (125970389): carnitine O-palmitoyltransferase 1, liver isoform isoform X1 [K08765; EC 2.3.1.21]
  cpt1b (125970441): carnitine O-palmitoyltransferase 1, muscle isoform [K08765; EC 2.3.1.21]
  pparab (125971309): peroxisome proliferator-activated receptor alpha b [K07294]
  rxrgb (125971317): retinoic acid receptor RXR-gamma-B isoform X1 [K08526]
  acsl3a (125971772): long-chain-fatty-acid--CoA ligase 3a [K01897; EC 6.2.1.3]
  prkaa2 (125972100): 5'-AMP-activated protein kinase catalytic subunit alpha-2 isoform X1 [K07198; EC 2.7.11.31]
  akt2 (125972506): RAC-beta serine/threonine-protein kinase isoform X1 [K04456; EC 2.7.11.1]
  irs2b (125973487): insulin receptor substrate 2 [K07187]
  lepr (125973879): leptin receptor [K05062]
  prkag3b (125974162): 5'-AMP-activated protein kinase subunit gamma-3b isoform X1 [K07200]
  125974954: neuropeptide Y [K05232]
  rxrbb (125975561): retinoic acid receptor RXR-beta-B isoform X1 [K08524]
  tnfrsf1a (125975753): tumor necrosis factor receptor superfamily member 1A [K03158]
  prkag1 (125976682): 5'-AMP-activated protein kinase subunit gamma-1 [K07200]
  adipor1a (125977029): adiponectin receptor [K07297]
  125977075: long-chain-fatty-acid--CoA ligase 1-like [K01897; EC 6.2.1.3]
  appl1 (125977202): DCC-interacting protein 13 alpha [K08733]
  pck1 (125977719): phosphoenolpyruvate carboxykinase, cytosolic [GTP] [K01596; EC 4.1.1.32]
  slc2a1b (125977805): MFS transporter, SP family, solute carrier family 2 (facilitated glucose transporter), member 1 [K07299]
  ppargc1a (125978137): peroxisome proliferator-activated receptor gamma coactivator 1-alpha isoform X1 [K07202]
  125978312: inhibitor of nuclear factor kappa-B kinase subunit alpha-like [K04467; EC 2.7.11.10]
  mapk8a (125978334): mitogen-activated protein kinase 8 isoform X1 [K04440; EC 2.7.11.24]
  akt3a (125979009): RAC-gamma serine/threonine-protein kinase isoform X1 [K04456; EC 2.7.11.1]
  125979284: TNF receptor-associated factor 2-like [K03173; EC 2.3.2.27]
  prkaa1 (125979286): 5'-AMP-activated protein kinase catalytic subunit alpha-1 [K07198; EC 2.7.11.31]
  ptpn11a (125979383): tyrosine-protein phosphatase non-receptor type 11 isoform X1 [K07293; EC 3.1.3.48]
  125979559: calcium/calmodulin-dependent protein kinase kinase 2 [K07359; EC 2.7.11.17]
  prkab1a (125979652): 5'-AMP-activated protein kinase subunit beta-1a [K07199]
  rxraa (125979662): retinoic acid receptor RXR-alpha-A isoform X1 [K08524]
  traf2b (125979942): TNF receptor-associated factor 2 [K03173; EC 2.3.2.27]
  jak2a (125980027): tyrosine-protein kinase JAK2a isoform X1 [K04447; EC 2.7.10.2]
  mapk10 (125980080): mitogen-activated protein kinase 10 isoform X1 [K04440; EC 2.7.11.24]
  akt1 (125980688): RAC-alpha serine/threonine-protein kinase [K04456; EC 2.7.11.1]
  slc2a1c (125981022): MFS transporter, SP family, solute carrier family 2 (facilitated glucose transporter), member 1 [K07299]
  nfkbiab (125981255): nuclear factor of kappa light polypeptide gene enhancer in B-cells inhibitor, alpha b [K04734]
  125981886: long-chain-fatty-acid--CoA ligase 6 [K01897; EC 6.2.1.3]
  si:ch211-284e13.4 (125982105): insulin receptor substrate 1-B [K16172]
  rela (125982490): transcription factor p65 isoform X1 [K04735]
  cpt1a2b (125983033): carnitine O-palmitoyltransferase 1, liver isoform [K08765; EC 2.3.1.21]
  acsl4a (125983040): long-chain-fatty-acid--CoA ligase 4 isoform X1 [K01897; EC 6.2.1.3]
  mapk9 (125983268): mitogen-activated protein kinase 9 [K04440; EC 2.7.11.24]
  stat3 (125983822): signal transducer and activator of transcription 3 isoform X1 [K04692]
  125983913: suppressor of cytokine signaling 3 [K04696]
  irs4b (125984053): insulin receptor substrate 2 [K07187]
  125984489: 5'-AMP-activated protein kinase, regulatory gamma subunit [K07200]
  acsl3b (125984714): long-chain-fatty-acid--CoA ligase 3b [K01897; EC 6.2.1.3]
  prkab2 (125984961): 5'-AMP-activated protein kinase subunit beta-2 [K07199]
  stk11 (125984983): serine/threonine-protein kinase STK11 [K07298; EC 2.7.11.1]
  pck2 (125985739): phosphoenolpyruvate carboxykinase [GTP], mitochondrial [K01596; EC 4.1.1.32]
  125986033: 5'-AMP-activated protein kinase, regulatory gamma subunit [K07200]
  tnfa (125986686): tumor necrosis factor superfamily, member 2 [K03156]
  npy (125987004): neuropeptide Y [K05232]
  rxrba (125987229): retinoic acid receptor RXR-beta-A isoform X1 [K08525]
  slc2a1a (125987778): MFS transporter, SP family, solute carrier family 2 (facilitated glucose transporter), member 1 [K07299]
  ikbkg (125987862): NF-kappa-B essential modulator isoform X1 [K07210]
  125988086: proopiomelanocortin [K05228]
  125988346: insulin receptor substrate 2 [K07187]
  prkag3a (125988595): 5'-AMP-activated protein kinase subunit gamma-1 isoform X1 [K07200]
  mtor (125988838): serine/threonine-protein kinase mTOR [K07203; EC 2.7.11.1]
  ptpn11b (125988843): tyrosine-protein phosphatase non-receptor type 11b isoform X1 [K07293; EC 3.1.3.48]
  125990151: NF-kappa-B inhibitor alpha-like [K04734]
  nfkbie (125990229): NF-kappa-B inhibitor epsilon [K05872]
  125990909: carnitine O-palmitoyltransferase 1, liver isoform-like isoform X1 [K08765; EC 2.3.1.21]
  g6pc3 (125990927): glucose-6-phosphatase 3 [K01084; EC 3.1.3.9]
  mapk8b (125990945): mitogen-activated protein kinase 8 isoform X1 [K04440; EC 2.7.11.24]
  si:ch73-335l21.1 (125991305): insulin receptor substrate 1-B [K16172]
  acsl5 (125991339): long-chain-fatty-acid--CoA ligase 5 [K01897; EC 6.2.1.3]
  socs3b (125991538): suppressor of cytokine signaling 3b [K04696]
  chuk (125991640): inhibitor of nuclear factor kappa-B kinase subunit alpha [K04467; EC 2.7.11.10]
  g6pc1a.2 (125991745): glucose-6-phosphatase catalytic subunit 1 [K01084; EC 3.1.3.9]
  g6pc1a.1 (125991746): glucose-6-phosphatase a, catalytic subunit, tandem duplicate 1 [K01084; EC 3.1.3.9]
  prkcq (125991945): protein kinase C theta type isoform X1 [K18052; EC 2.7.11.13]
  nfkb1 (125992036): nuclear factor NF-kappa-B p105 subunit [K02580]
  cd36 (125992150): platelet glycoprotein 4 [K06259]
  pparaa (125992186): peroxisome proliferator-activated receptor alpha a isoform X1 [K07294]
  125992377: MFS transporter, SP family, solute carrier family 2 (facilitated glucose transporter), member 4 [K07191]
  125992533: adiponectin receptor [K07297]
  acacb (125993760): acetyl-CoA carboxylase isoform X1 [K01946; EC 6.4.1.2, 6.3.4.14, 2.1.3.15]
  jak2b (125993969): tyrosine-protein kinase JAK2 isoform X1 [K04447; EC 2.7.10.2]
  ikbkb (125994011): inhibitor of nuclear factor kappa-B kinase subunit beta isoform X1 [K07209; EC 2.7.11.10]
  125994017: long-chain-fatty-acid--CoA ligase ACSBG2-like [K15013; EC 6.2.1.3]
  acsl2 (125994378): long-chain-fatty-acid--CoA ligase 1 isoform X1 [K01897; EC 6.2.1.3]
  125994759: TNF receptor-associated factor 2-like isoform X1 [K03173; EC 2.3.2.27]

Compounds on the reference map, across all species
Acyl-CoA; Calcium cation; Malonyl-CoA; Fatty acid; Diacylglycerol; N-Acylsphingosine; Long-chain fatty acid; 9-cis-Retinoic acid

The pathway described above: Adipocytokine signaling pathway - Syngnathus scovelli (Gulf pipefish)
KEGG pathway sscv04920
Class: Organismal Systems > Endocrine system

Increased adipocyte volume and number are positively correlated with leptin production, and negatively correlated with production of adiponectin. Leptin is an important regulator of energy intake and metabolic rate primarily by acting at hypothalamic nuclei. Leptin exerts its anorectic effects by modulating the levels of neuropeptides such as NPY, AGRP, and alpha-MSH. This leptin action is through the JAK kinase, STAT3 phosphorylation, and nuclear transcriptional effect. Adiponectin lowers plasma glucose and FFAs. These effects are partly accounted for by adiponectin-induced AMPK activation, which in turn stimulates skeletal muscle fatty acid oxidation and glucose uptake. Furthermore, activation of AMPK by adiponectin suppresses endogenous glucose production, concomitantly with inhibition of PEPCK and G6Pase expression. The proinflammatory cytokine TNFalpha has been implicated as a link between obesity and insulin resistance. TNFalpha interferes with early steps of insulin signaling. Several data have shown that TNFalpha inhibits IRS1 tyrosine phosphorylation by promoting its serine phosphorylation. Among the serine/threonine kinases activated by TNFalpha, JNK, mTOR and IKK have been shown to be involved in this phosphorylation.

Related pathways
  MAPK signaling pathway; Insulin signaling pathway
